Transport in Vibrio tasmaniensis LGP32
Subsystem of EMBL GEMs Vibrio tasmaniensis LGP32, a genome-scale metabolic model of Vibrio tasmaniensis LGP32. It holds 72 reactions and 93 genes.
The model file names no subsystems; reactions are grouped by the subsystem or pathway that their identifiers have in BiGG, VMH, KEGG or MetaCyc, so a group may be only a fragment of its pathway.

1. 2  hydroxymethyl phenol transport inout via proton symport
   H+ [extracellular space] + 2 Hydroxymethyl phenol [extracellular space] ⇌ H+ [cytosol] + 2 Hydroxymethyl phenol [cytosol]

2. 2 Phosphoglycolate transport inout via proton symport
   H+ [extracellular space] + 2-Phosphoglycolate [extracellular space] ⇌ 2-Phosphoglycolate [cytosol] + H+ [cytosol]

3. N-Acetyl-D-glucosamine transport via PEP:Pyr PTS
   Phosphoenolpyruvate [cytosol] + N-Acetyl-D-glucosamine [extracellular space] → N-Acetyl-D-glucosamine 6-phosphate [cytosol] + Pyruvate [cytosol]
   Genes: (OCV30_RS11465 [WP_004734263_1] and WP_009847363.1 and WP_029225474.1) or (OCV30_RS11465 [WP_004734263_1] and WP_009847363.1 and crr [WP_009847364_1] and ptsG [WP_009848984_1])

4. Adenosine transport in via proton symport
   Adenosine [extracellular space] + H+ [extracellular space] → Adenosine [cytosol] + H+ [cytosol]
   Genes: OCV30_RS12285 [WP_009847523_1]

5. L-arabinose transport via ABC system, EC 3.6.3.17
   ATP [cytosol] + H2O [cytosol] + L-Arabinose [extracellular space] → ADP [cytosol] + L-Arabinose [cytosol] + H+ [cytosol] + Phosphate [cytosol]
   Genes: OCV30_RS16385 [WP_009846152_1] and WP_012601180.1 and WP_012601181.1

6. L-arabinose transport via proton symport
   L-Arabinose [extracellular space] + H+ [extracellular space] ⇌ L-Arabinose [cytosol] + H+ [cytosol]
   Genes: WP_012603804.1

7. L aspartate reversible transport via proton symport
   L-Aspartate [extracellular space] + H+ [extracellular space] ⇌ L-Aspartate [cytosol] + H+ [cytosol]
   Genes: OCV30_RS20335 [WP_012600580_1]

8. Cadminum transport out via antiport
   Cadmium [cytosol] + H+ [extracellular space] + Potassium [extracellular space] → H+ [cytosol] + Potassium [cytosol] + Cadmium [extracellular space]

9. Choline sulfate transport in via ABC system
   ATP [cytosol] + H2O [cytosol] + Choline sulfate [extracellular space] → ADP [cytosol] + H+ [cytosol] + Phosphate [cytosol] + Choline sulfate [cytosol]

10. Citrate transport in via Ni complex
   Citrate [extracellular space] + H+ [extracellular space] + Nickel [extracellular space] → Citrate [cytosol] + H+ [cytosol] + Nickel [cytosol]

11. Cobalt transport via ABC system
   ATP [cytosol] + H2O [cytosol] + Co2+ [extracellular space] → ADP [cytosol] + Co2+ [cytosol] + H+ [cytosol] + Phosphate [cytosol]
   Genes: WP_012600180.1 and WP_012600181.1

12. L-carnitine transport via ABC system
   ATP [cytosol] + H2O [cytosol] + L-Carnitine [extracellular space] → ADP [cytosol] + L-Carnitine [cytosol] + H+ [cytosol] + Phosphate [cytosol]

13. Cytidine transport in via proton symport
   Cytidine [extracellular space] + H+ [extracellular space] → Cytidine [cytosol] + H+ [cytosol]
   Genes: OCV30_RS12285 [WP_009847523_1]

14. D-alanine transport via proton symport
   D-Alanine [extracellular space] + H+ [extracellular space] ⇌ D-Alanine [cytosol] + H+ [cytosol]
   Genes: WP_009846571.1 or OCV30_RS03390 [WP_009848307_1]

15. Dextrin transport in via proton symport
   H+ [extracellular space] + Dextrin [extracellular space] → H+ [cytosol] + Dextrin [cytosol]

16. D-serine transport via proton symport
   H+ [extracellular space] + D-Serine [extracellular space] ⇌ H+ [cytosol] + D-Serine [cytosol]
   Genes: WP_009846571.1

17. Iron (II) transport via ABC system
   ATP [cytosol] + H2O [cytosol] + Fe2+ [extracellular space] → ADP [cytosol] + Fe2+ [cytosol] + H+ [cytosol] + Phosphate [cytosol]
   Genes: hflX [WP_009847881_1]

18. Iron  III  dicitrate transport via ABC system
   ATP [cytosol] + H2O [cytosol] + 2 Citrate [extracellular space] + Fe3+ [extracellular space] → ADP [cytosol] + 2 Citrate [cytosol] + Fe3+ [cytosol] + H+ [cytosol] + Phosphate [cytosol]
   Genes: WP_012600976.1

19. Folate transport via proton simport
   H+ [extracellular space] + Folate [extracellular space] ⇌ H+ [cytosol] + Folate [cytosol]

20. D-fructose transport via PEP:Pyr PTS
   Phosphoenolpyruvate [cytosol] + D-Fructose [extracellular space] → D-Fructose 1-phosphate [cytosol] + Pyruvate [cytosol]
   Genes: WP_009846228.1 or WP_012601118.1 or (OCV30_RS16045 [WP_009846233_1] and WP_012601115.1) or (WP_012600894.1 and WP_012603267.1) or (OCV30_RS13675 [WP_009847745_1] and WP_012601118.1 and WP_012603267.1) or (OCV30_RS11465 [WP_004734263_1] and WP_009844885.1 and WP_009847363.1 and WP_012600894.1)

21. Fumarate reversible transport via symport
   Fumarate [extracellular space] + H+ [extracellular space] ⇌ Fumarate [cytosol] + H+ [cytosol]
   Genes: WP_009848330.1

22. D-glucose transport via PEP:Pyr PTS
   Phosphoenolpyruvate [cytosol] + D-Glucose [extracellular space] → D-Glucose 6-phosphate [cytosol] + Pyruvate [cytosol]
   Genes: (OCV30_RS13675 [WP_009847745_1] and WP_012603267.1 and WP_041472916.1) or (OCV30_RS11465 [WP_004734263_1] and WP_009847363.1 and crr [WP_009847364_1] and ptsG [WP_009848984_1])

23. L-glutamate transport via ABC system, EC 3.6.3.21
   ATP [cytosol] + H2O [cytosol] + L-Glutamate [extracellular space] → ADP [cytosol] + L-Glutamate [cytosol] + H+ [cytosol] + Phosphate [cytosol]
   Genes: WP_004732991.1 and WP_009845515.1

24. L glutamate transport via proton symport  reversible
   L-Glutamate [extracellular space] + H+ [extracellular space] ⇌ L-Glutamate [cytosol] + H+ [cytosol]
   Genes: WP_009848330.1 or WP_009848762.1 or OCV30_RS20335 [WP_012600580_1]

25. Na+/glutamate symport
   L-Glutamate [extracellular space] + Sodium [extracellular space] → L-Glutamate [cytosol] + Sodium [cytosol]
   Genes: WP_009848330.1 or WP_009848762.1 or WP_012601220.1 or WP_012604132.1

26. Glycerol 3 phosphate transport in via proton symport
   Glycerol 3-phosphate [extracellular space] + H+ [extracellular space] → Glycerol 3-phosphate [cytosol] + H+ [cytosol]
   Genes: WP_012604045.1

27. Glycine transport via ABC system
   ATP [cytosol] + H2O [cytosol] + Glycine [periplasm] → ADP [cytosol] + Glycine [cytosol] + H+ [cytosol] + Phosphate [cytosol]
   Genes: OCV30_RS07035 [WP_004733634_1] and OCV30_RS07020 [WP_009846639_1] and WP_009846640.1 and OCV30_RS07030 [WP_009846641_1]

28. Glycine betaine transport via proton symport, reversible
   Glycine betaine [extracellular space] + H+ [extracellular space] ⇌ Glycine betaine [cytosol] + H+ [cytosol]
   Genes: WP_009845765.1 or WP_009847132.1 or WP_012604297.1

29. Sn-Glycerol 3-phosphate transport via ABC system, EC 3.6.3.20
   ATP [cytosol] + H2O [cytosol] + Glycerol 3-phosphate [extracellular space] → ADP [cytosol] + Glycerol 3-phosphate [cytosol] + H+ [cytosol] + Phosphate [cytosol]
   Genes: OCV30_RS16370 [WP_009846155_1] and WP_009846306.1 and WP_012601047.1 and WP_029222195.1

30. Glycerol-3-phosphate : phosphate antiporter
   Phosphate [cytosol] + Glycerol 3-phosphate [extracellular space] → Glycerol 3-phosphate [cytosol] + Phosphate [extracellular space]
   Genes: WP_012604045.1

31. Hexadecanoate transport via proton symport
   H+ [extracellular space] + Hexadecanoate (n-C16:0) [extracellular space] → H+ [cytosol] + Hexadecanoate (n-C16:0) [cytosol]
   Genes: WP_012603455.1

32. Hexadecanoate transport via proton symport
   H+ [periplasm] + Hexadecanoate (n-C16:0) [periplasm] → H+ [cytosol] + Hexadecanoate (n-C16:0) [cytosol]
   Genes: WP_012600660.1 or WP_012603066.1 or WP_012603455.1

33. Mercury transport
   Hg2+ [extracellular space] ⇌ Hg2+ [cytosol]

34. Hydroquinone transport inout via proton symport
   H+ [extracellular space] + Hydroquinone [extracellular space] ⇌ H+ [cytosol] + Hydroquinone [cytosol]

35. L isoleucine reversible transport via proton symport
   H+ [extracellular space] + L-Isoleucine [extracellular space] ⇌ H+ [cytosol] + L-Isoleucine [cytosol]
   Genes: WP_012603259.1

36. Inositol transport in via proton symport
   H+ [extracellular space] + Myo-Inositol [extracellular space] ⇌ H+ [cytosol] + Myo-Inositol [cytosol]

37. Potassium transport via uniport (facilitated diffusion)
   Potassium [extracellular space] → Potassium [cytosol]
   Genes: WP_012603639.1

38. Lactose transport via PEP:Pyr PTS
   Phosphoenolpyruvate [cytosol] + Lactose [extracellular space] → Pyruvate [cytosol] + Lactose-6-phosphate [cytosol]

39. L leucine reversible transport via proton symport
   H+ [extracellular space] + L-Leucine [extracellular space] ⇌ H+ [cytosol] + L-Leucine [cytosol]
   Genes: WP_012603259.1

40. L-leucine transport in via sodium symport
   L-Leucine [periplasm] + Sodium [periplasm] ⇌ L-Leucine [cytosol] + Sodium [cytosol]
   Genes: WP_012603259.1

41. L lysine transport out via proton antiport reversible
   L-Lysine [cytosol] + H+ [extracellular space] → H+ [cytosol] + L-Lysine [extracellular space]
   Genes: OCV30_RS18760 [WP_009845666_1]

42. Malate HNa lactate antiporter
   L-Lactate [cytosol] + Sodium [cytosol] + 2 H+ [extracellular space] + L-Malate [extracellular space] → 2 H+ [cytosol] + L-Malate [cytosol] + L-Lactate [extracellular space] + Sodium [extracellular space]
   Genes: WP_012603519.1

43. L malate reversible transport via proton symport
   H+ [extracellular space] + L-Malate [extracellular space] ⇌ H+ [cytosol] + L-Malate [cytosol]
   Genes: WP_009848330.1

44. D-mannose transport via PEP:Pyr PTS
   Phosphoenolpyruvate [cytosol] + D-Mannose [extracellular space] → D-Mannose 6-phosphate [cytosol] + Pyruvate [cytosol]
   Genes: WP_012601118.1 or (OCV30_RS13675 [WP_009847745_1] and WP_012601118.1 and WP_012603267.1)

45. L-methionine transport via ABC system
   ATP [cytosol] + H2O [cytosol] + L-Methionine [extracellular space] → ADP [cytosol] + H+ [cytosol] + L-Methionine [cytosol] + Phosphate [cytosol]
   Genes: metN [WP_012604625_1] and WP_012604626.1 and WP_012604627.1

46. Magnesium transport in/out via permease (no H+)
   Magnesium [extracellular space] → Magnesium [cytosol]
   Genes: WP_012600218.1 or mgtE [WP_012604872_1]

47. NADH: quinone oxidoreductas, NQR-type
   4 H+ [cytosol] + Sodium [cytosol] + NADH [cytosol] + Ubiquinone-8 [cytosol] → NAD+ [cytosol] + Ubiquinol-8 [cytosol] + 3 H+ [periplasm] + Sodium [periplasm]
   Genes: WP_009848371.1 and WP_009848372.1 and WP_009848373.1 and WP_009848374.1 and WP_009848375.1 and nqrF [WP_009848376_1]

48. Sodium proton antiporter (H:NA is 2)
   Sodium [cytosol] + 2 H+ [extracellular space] → 2 H+ [cytosol] + Sodium [extracellular space]
   Genes: WP_012603527.1

49. Ammonia ireversible transport (periplasm)
   H+ [periplasm] + Ammonium [periplasm] → H+ [cytosol] + Ammonium [cytosol]
   Genes: WP_012604722.1

50. Nitrate transport in via nitrite antiport
   Nitrite [cytosol] + Nitrate [extracellular space] → Nitrate [cytosol] + Nitrite [extracellular space]
   Genes: WP_012600890.1

51. Octadecanoate transport via proton symport
   H+ [extracellular space] + Octadecanoate (n-C18:0) [extracellular space] → H+ [cytosol] + Octadecanoate (n-C18:0) [cytosol]
   Genes: WP_012603455.1

52. Octadecanoate transport via proton symport
   H+ [periplasm] + Octadecanoate (n-C18:0) [periplasm] → H+ [cytosol] + Octadecanoate (n-C18:0) [cytosol]
   Genes: WP_012603453.1

53. Octadecenoate transport via proton symport
   H+ [periplasm] + Octadecenoate (n-C18:1) [periplasm] → H+ [cytosol] + Octadecenoate (n-C18:1) [cytosol]
   Genes: WP_012603453.1

54. Phosphate transport via ABC system, EC 3.6.3.27
   ATP [cytosol] + H2O [cytosol] + Phosphate [extracellular space] → ADP [cytosol] + H+ [cytosol] + 2 Phosphate [cytosol]
   Genes: pstB [WP_009845819_1] or (pstB [WP_009845819_1] and pstC [WP_009845821_1] and OCV30_RS18055 [WP_009845822_1] and pstA [WP_012600195_1])

55. Phosphate transport in/out via three Na+ symporter
   3 Sodium [extracellular space] + Phosphate [extracellular space] → 3 Sodium [cytosol] + Phosphate [cytosol]
   Genes: OCV30_RS02910 [WP_017102996_1]

56. L-proline transport via ABC system
   ATP [cytosol] + H2O [cytosol] + L-Proline [extracellular space] → ADP [cytosol] + H+ [cytosol] + Phosphate [cytosol] + L-Proline [cytosol]
   Genes: proX [WP_009846457_1] and WP_012603682.1 and WP_012603683.1

57. Putrescine transport via ABC system, EC 3.6.3.31
   ATP [cytosol] + H2O [cytosol] + Putrescine [extracellular space] → ADP [cytosol] + H+ [cytosol] + Phosphate [cytosol] + Putrescine [cytosol]
   Genes: potC [WP_004733706_1] and potA [WP_009846720_1] and potB [WP_012603924_1] and OCV30_RS07395 [WP_029222954_1]

58. D-ribose transport via ABC system, EC 3.6.3.17
   ATP [cytosol] + H2O [cytosol] + D-Ribose [extracellular space] → ADP [cytosol] + H+ [cytosol] + Phosphate [cytosol] + D-Ribose [cytosol]
   Genes: rbsC [WP_009844905_1] and WP_012600804.1 and rbsB [WP_012600805_1] and WP_041473220.1

59. L serine reversible transport via proton symport
   H+ [extracellular space] + L-Serine [extracellular space] ⇌ H+ [cytosol] + L-Serine [cytosol]
   Genes: WP_012604213.1

60. Sulfate transport in via proton symport
   H+ [extracellular space] + Sulfate [extracellular space] → H+ [cytosol] + Sulfate [cytosol]
   Genes: WP_012604217.1

61. Spermidine transport via ABC system, EC 3.6.3.31
   ATP [cytosol] + H2O [cytosol] + Spermidine [extracellular space] → ADP [cytosol] + H+ [cytosol] + Phosphate [cytosol] + Spermidine [cytosol]
   Genes: potC [WP_004733706_1] and potA [WP_009846720_1] and potB [WP_012603924_1] and OCV30_RS07395 [WP_029222954_1]

62. Sulfur diffusion
   Sulfur [extracellular space] ⇌ Sulfur [cytosol]
   Genes: none (spontaneous)

63. Succinate efflux via proton symport
   H+ [cytosol] + Succinate [cytosol] → H+ [extracellular space] + Succinate [extracellular space]
   Genes: dcuC [WP_009845449_1]

64. Thiamine transport via ABC system
   ATP [cytosol] + H2O [cytosol] + Thiamin [extracellular space] → ADP [cytosol] + H+ [cytosol] + Phosphate [cytosol] + Thiamin [cytosol]
   Genes: WP_009847749.1 and WP_012604876.1 and WP_086017882.1

65. Thymidine transport in via proton symport
   H+ [extracellular space] + Thymidine [extracellular space] → H+ [cytosol] + Thymidine [cytosol]
   Genes: OCV30_RS12285 [WP_009847523_1]

66. Trehalose transport via PEP:Pyr PTS, EC 2.7.1.69
   Phosphoenolpyruvate [cytosol] + Trehalose [extracellular space] → Pyruvate [cytosol] + Alpha,alpha'-Trehalose 6-phosphate [cytosol]
   Genes: OCV30_RS11465 [WP_004734263_1] and WP_009847363.1 and crr [WP_009847364_1] and WP_041472999.1

67. Tetradecanoate transport via proton symport
   H+ [extracellular space] + Tetradecanoate (n-C14:0) [extracellular space] → H+ [cytosol] + Tetradecanoate (n-C14:0) [cytosol]
   Genes: WP_012603455.1

68. L tyrosine reversible transport via proton symport
   H+ [extracellular space] + L-Tyrosine [extracellular space] ⇌ H+ [cytosol] + L-Tyrosine [cytosol]
   Genes: WP_012600683.1

69. Uracil transport in via proton symport
   H+ [extracellular space] + Uracil [extracellular space] → H+ [cytosol] + Uracil [cytosol]
   Genes: OCV30_RS11595 [WP_004734317_1]

70. L valine reversible transport via proton symport
   H+ [extracellular space] + L-Valine [extracellular space] ⇌ H+ [cytosol] + L-Valine [cytosol]
   Genes: WP_012603259.1

71. Formate transport in via proton symport
   Formate [extracellular space] + H+ [extracellular space] → Formate [cytosol] + H+ [cytosol]
   Genes: WP_009848790.1 or WP_012600575.1

72. Formate transport via diffusion
   Formate [cytosol] → Formate [extracellular space]
   Genes: WP_009848790.1